EMBL GEMs Sphingobium chlorophenolicum L 1: Pyruvate metabolism
Organism: Sphingobium chlorophenolicum L 1
11 reactions and 13 genes.
The model file names no subsystems; reactions are grouped by the subsystem or pathway that their identifiers have in BiGG, VMH, KEGG or MetaCyc, so a group may be only a fragment of its pathway.

1. Acetate kinase, EC 2.7.2.15
   Acetate + ATP <=> Acetyl phosphate + ADP  (cytosol)

2. Acetyl-CoA synthetase, EC 6.2.1.1
   Acetate + ATP + CoA => Acetyl-CoA + AMP + Diphosphate  (cytosol)
   Genes: WP_013849538.1 or WP_013849800.1

3. Acetaldehyde dehydrogenase (acetylating), EC 1.2.1.10
   Acetaldehyde + CoA + NAD+ <=> Acetyl-CoA + H+ + NADH  (cytosol)
   Genes: WP_013849315.1

4. Succinyl-CoA:acetate CoA transferase, EC 2.8.3.18
   Acetate + Succinyl-CoA <=> Acetyl-CoA + Succinate  (cytosol)
   Genes: WP_013847802.1

5. Aldose reductase (acetol)
   Acetol + H+ + NADPH => (S)-Propane-1,2-diol + NADP+  (cytosol)

6. Lactate racemase, EC 5.1.2.1
   L-Lactate <=> D-Lactate  (cytosol)

7. D-Lactaldehyde NAD+ oxidoreductase (glutathione-formylating)
   Reduced glutathione + D-Lactaldehyde + NAD+ <=> H+ + (R)-S-Lactoylglutathione + NADH  (cytosol)
   Genes: WP_013848837.1 or WP_013849307.1 or WP_013849646.1

8. Oxaloacetate decarboxylase, EC 4.1.1.3
   H+ + Oxaloacetate => CO2 + Pyruvate  (cytosol)
   Genes: WP_013847044.1

9. Pyruvate decarboxylase, EC 4.1.1.1
   H+ + Pyruvate => Acetaldehyde + CO2  (cytosol)
   Genes: WP_041391330.1

10. Alcohol dehydrogenase  reverse rxn  acetaldehyde   ethanol, EC 1.1.1.71
   Acetaldehyde + H+ + NADH => Ethanol + NAD+  (cytosol)
   Genes: WP_007683342.1

11. Alcohol dehydrogenase (ethanol), EC 1.1.1.71
   Ethanol + NAD+ <=> Acetaldehyde + H+ + NADH  (cytosol)
   Genes: WP_007683342.1 or WP_013848898.1 or WP_013849307.1 or WP_013849822.1 or WP_030090322.1

Genes: WP_013849315.1, WP_013849538.1, WP_013849800.1, WP_007683342.1, WP_013848898.1, WP_013849307.1, WP_013849822.1, WP_030090322.1, WP_013848837.1, WP_013849646.1, WP_013847044.1, WP_041391330.1, WP_013847802.1